Organism: Klebsormidium nitens. Proteins placed by automatic annotation (unreviewed entries).

Other members. Genes: KFL_001760220 (A0A1Y1I0Y3)

Pathway: FAD biosynthesis (cofactor biosynthesis) in Klebsormidium nitens.
